Organism: Castanea mollissima
Source: PlantRegMap (part 1 of 17)

Genes with the motif in their promoter (22677):
augustus_masked-scaffold00001-abinit-gene-2.10, augustus_masked-scaffold00002-abinit-gene-0.14, augustus_masked-scaffold00003-abinit-gene-2.10, augustus_masked-scaffold00005-abinit-gene-1.9, augustus_masked-scaffold00006-abinit-gene-0.18, augustus_masked-scaffold00006-abinit-gene-2.3, augustus_masked-scaffold00008-abinit-gene-0.1, augustus_masked-scaffold00009-abinit-gene-2.21, augustus_masked-scaffold00011-abinit-gene-2.5, augustus_masked-scaffold00012-abinit-gene-1.14, augustus_masked-scaffold00013-abinit-gene-2.0, augustus_masked-scaffold00016-abinit-gene-2.7, augustus_masked-scaffold00018-abinit-gene-1.16, augustus_masked-scaffold00018-abinit-gene-1.19, augustus_masked-scaffold00018-abinit-gene-1.9, augustus_masked-scaffold00018-abinit-gene-2.8, augustus_masked-scaffold00021-abinit-gene-1.2, augustus_masked-scaffold00021-abinit-gene-2.4, augustus_masked-scaffold00022-abinit-gene-0.6, augustus_masked-scaffold00022-abinit-gene-1.5, augustus_masked-scaffold00024-abinit-gene-0.3, augustus_masked-scaffold00026-abinit-gene-1.9, augustus_masked-scaffold00027-abinit-gene-2.2, augustus_masked-scaffold00028-abinit-gene-0.10, augustus_masked-scaffold00028-abinit-gene-2.5,
augustus_masked-scaffold00032-abinit-gene-1.7, augustus_masked-scaffold00032-abinit-gene-2.0, augustus_masked-scaffold00032-abinit-gene-2.3, augustus_masked-scaffold00033-abinit-gene-1.1, augustus_masked-scaffold00036-abinit-gene-0.0, augustus_masked-scaffold00036-abinit-gene-0.3, augustus_masked-scaffold00042-abinit-gene-0.11, augustus_masked-scaffold00042-abinit-gene-1.4, augustus_masked-scaffold00045-abinit-gene-1.1, augustus_masked-scaffold00046-abinit-gene-1.3, augustus_masked-scaffold00046-abinit-gene-1.4, augustus_masked-scaffold00047-abinit-gene-0.2, augustus_masked-scaffold00050-abinit-gene-0.10, augustus_masked-scaffold00050-abinit-gene-1.11, augustus_masked-scaffold00051-abinit-gene-1.0, augustus_masked-scaffold00057-abinit-gene-0.8, augustus_masked-scaffold00058-abinit-gene-0.16, augustus_masked-scaffold00059-abinit-gene-0.2, augustus_masked-scaffold00060-abinit-gene-1.14, augustus_masked-scaffold00060-abinit-gene-1.17, augustus_masked-scaffold00062-abinit-gene-0.1, augustus_masked-scaffold00062-abinit-gene-1.11, augustus_masked-scaffold00065-abinit-gene-1.0, augustus_masked-scaffold00065-abinit-gene-1.2, augustus_masked-scaffold00068-abinit-gene-0.5,
augustus_masked-scaffold00068-abinit-gene-1.1, augustus_masked-scaffold00068-abinit-gene-1.11, augustus_masked-scaffold00070-abinit-gene-1.12, augustus_masked-scaffold00072-abinit-gene-0.3, augustus_masked-scaffold00073-abinit-gene-0.8, augustus_masked-scaffold00074-abinit-gene-1.9, augustus_masked-scaffold00077-abinit-gene-1.1, augustus_masked-scaffold00081-abinit-gene-1.0, augustus_masked-scaffold00081-abinit-gene-1.2, augustus_masked-scaffold00083-abinit-gene-0.1, augustus_masked-scaffold00084-abinit-gene-1.17, augustus_masked-scaffold00087-abinit-gene-1.6, augustus_masked-scaffold00093-abinit-gene-0.0, augustus_masked-scaffold00094-abinit-gene-0.4, augustus_masked-scaffold00095-abinit-gene-0.8, augustus_masked-scaffold00099-abinit-gene-0.4, augustus_masked-scaffold00100-abinit-gene-1.3, augustus_masked-scaffold00101-abinit-gene-1.2, augustus_masked-scaffold00103-abinit-gene-1.11, augustus_masked-scaffold00104-abinit-gene-1.6, augustus_masked-scaffold00105-abinit-gene-1.10, augustus_masked-scaffold00107-abinit-gene-0.17, augustus_masked-scaffold00111-abinit-gene-0.11, augustus_masked-scaffold00111-abinit-gene-1.8, augustus_masked-scaffold00114-abinit-gene-0.13,
augustus_masked-scaffold00118-abinit-gene-1.7, augustus_masked-scaffold00119-abinit-gene-1.8, augustus_masked-scaffold00123-abinit-gene-0.5, augustus_masked-scaffold00123-abinit-gene-0.6, augustus_masked-scaffold00130-abinit-gene-0.9, augustus_masked-scaffold00132-abinit-gene-0.12, augustus_masked-scaffold00133-abinit-gene-0.4, augustus_masked-scaffold00137-abinit-gene-1.0, augustus_masked-scaffold00141-abinit-gene-1.5, augustus_masked-scaffold00143-abinit-gene-1.1, augustus_masked-scaffold00143-abinit-gene-1.2, augustus_masked-scaffold00147-abinit-gene-1.5, augustus_masked-scaffold00150-abinit-gene-1.7, augustus_masked-scaffold00158-abinit-gene-1.2, augustus_masked-scaffold00161-abinit-gene-1.7, augustus_masked-scaffold00165-abinit-gene-0.0, augustus_masked-scaffold00167-abinit-gene-1.9, augustus_masked-scaffold00169-abinit-gene-1.6, augustus_masked-scaffold00175-abinit-gene-0.8, augustus_masked-scaffold00176-abinit-gene-0.12, augustus_masked-scaffold00179-abinit-gene-1.2, augustus_masked-scaffold00183-abinit-gene-0.2, augustus_masked-scaffold00183-abinit-gene-0.4, augustus_masked-scaffold00183-abinit-gene-1.5, augustus_masked-scaffold00184-abinit-gene-0.1,
augustus_masked-scaffold00184-abinit-gene-0.5, augustus_masked-scaffold00187-abinit-gene-0.7, augustus_masked-scaffold00187-abinit-gene-1.6, augustus_masked-scaffold00189-abinit-gene-0.17, augustus_masked-scaffold00191-abinit-gene-1.0, augustus_masked-scaffold00195-abinit-gene-0.0, augustus_masked-scaffold00195-abinit-gene-1.4, augustus_masked-scaffold00195-abinit-gene-1.8, augustus_masked-scaffold00196-abinit-gene-1.9, augustus_masked-scaffold00197-abinit-gene-0.8, augustus_masked-scaffold00198-abinit-gene-1.6, augustus_masked-scaffold00199-abinit-gene-0.12, augustus_masked-scaffold00200-abinit-gene-0.13, augustus_masked-scaffold00204-abinit-gene-0.0, augustus_masked-scaffold00204-abinit-gene-0.12, augustus_masked-scaffold00209-abinit-gene-0.2, augustus_masked-scaffold00209-abinit-gene-1.1, augustus_masked-scaffold00210-abinit-gene-1.0, augustus_masked-scaffold00215-abinit-gene-0.4, augustus_masked-scaffold00216-abinit-gene-1.14, augustus_masked-scaffold00217-abinit-gene-0.9, augustus_masked-scaffold00221-abinit-gene-1.2, augustus_masked-scaffold00226-abinit-gene-0.10, augustus_masked-scaffold00227-abinit-gene-0.4, augustus_masked-scaffold00229-abinit-gene-0.15,
augustus_masked-scaffold00229-abinit-gene-1.3, augustus_masked-scaffold00231-abinit-gene-1.4, augustus_masked-scaffold00231-abinit-gene-1.6, augustus_masked-scaffold00232-abinit-gene-0.8, augustus_masked-scaffold00234-abinit-gene-0.0, augustus_masked-scaffold00234-abinit-gene-0.9, augustus_masked-scaffold00235-abinit-gene-1.11, augustus_masked-scaffold00237-abinit-gene-0.0, augustus_masked-scaffold00238-abinit-gene-1.6, augustus_masked-scaffold00239-abinit-gene-0.7, augustus_masked-scaffold00240-abinit-gene-0.2, augustus_masked-scaffold00243-abinit-gene-1.7, augustus_masked-scaffold00244-abinit-gene-0.7, augustus_masked-scaffold00245-abinit-gene-1.0, augustus_masked-scaffold00253-abinit-gene-0.7, augustus_masked-scaffold00254-abinit-gene-0.14, augustus_masked-scaffold00257-abinit-gene-0.0, augustus_masked-scaffold00261-abinit-gene-1.1, augustus_masked-scaffold00264-abinit-gene-0.6, augustus_masked-scaffold00266-abinit-gene-0.12, augustus_masked-scaffold00275-abinit-gene-1.2, augustus_masked-scaffold00278-abinit-gene-0.4, augustus_masked-scaffold00283-abinit-gene-1.3, augustus_masked-scaffold00284-abinit-gene-0.6, augustus_masked-scaffold00292-abinit-gene-0.1,
augustus_masked-scaffold00296-abinit-gene-0.2, augustus_masked-scaffold00297-abinit-gene-0.3, augustus_masked-scaffold00302-abinit-gene-0.14, augustus_masked-scaffold00304-abinit-gene-0.8, augustus_masked-scaffold00306-abinit-gene-0.1, augustus_masked-scaffold00311-abinit-gene-0.0, augustus_masked-scaffold00311-abinit-gene-0.8, augustus_masked-scaffold00315-abinit-gene-1.9, augustus_masked-scaffold00324-abinit-gene-1.1, augustus_masked-scaffold00325-abinit-gene-0.6, augustus_masked-scaffold00326-abinit-gene-1.3, augustus_masked-scaffold00329-abinit-gene-0.1, augustus_masked-scaffold00332-abinit-gene-1.1, augustus_masked-scaffold00338-abinit-gene-0.14, augustus_masked-scaffold00339-abinit-gene-0.3, augustus_masked-scaffold00340-abinit-gene-0.14, augustus_masked-scaffold00351-abinit-gene-0.0, augustus_masked-scaffold00351-abinit-gene-0.2, augustus_masked-scaffold00352-abinit-gene-0.10, augustus_masked-scaffold00352-abinit-gene-1.3, augustus_masked-scaffold00355-abinit-gene-0.3, augustus_masked-scaffold00355-abinit-gene-1.1, augustus_masked-scaffold00355-abinit-gene-1.5, augustus_masked-scaffold00358-abinit-gene-0.2, augustus_masked-scaffold00361-abinit-gene-0.4,
augustus_masked-scaffold00363-abinit-gene-1.2, augustus_masked-scaffold00365-abinit-gene-0.12, augustus_masked-scaffold00365-abinit-gene-0.5, augustus_masked-scaffold00366-abinit-gene-0.0, augustus_masked-scaffold00367-abinit-gene-0.0, augustus_masked-scaffold00369-abinit-gene-0.4, augustus_masked-scaffold00371-abinit-gene-1.0, augustus_masked-scaffold00375-abinit-gene-0.8, augustus_masked-scaffold00375-abinit-gene-1.0, augustus_masked-scaffold00381-abinit-gene-0.14, augustus_masked-scaffold00382-abinit-gene-1.1, augustus_masked-scaffold00384-abinit-gene-0.2, augustus_masked-scaffold00389-abinit-gene-0.1, augustus_masked-scaffold00395-abinit-gene-0.1, augustus_masked-scaffold00396-abinit-gene-0.8, augustus_masked-scaffold00398-abinit-gene-0.11, augustus_masked-scaffold00403-abinit-gene-0.0, augustus_masked-scaffold00403-abinit-gene-1.1, augustus_masked-scaffold00405-abinit-gene-0.0, augustus_masked-scaffold00406-abinit-gene-0.13, augustus_masked-scaffold00406-abinit-gene-0.9, augustus_masked-scaffold00406-abinit-gene-1.5, augustus_masked-scaffold00412-abinit-gene-1.2, augustus_masked-scaffold00416-abinit-gene-1.9, augustus_masked-scaffold00419-abinit-gene-0.4,
augustus_masked-scaffold00423-abinit-gene-0.0, augustus_masked-scaffold00425-abinit-gene-1.7, augustus_masked-scaffold00429-abinit-gene-1.6, augustus_masked-scaffold00430-abinit-gene-1.0, augustus_masked-scaffold00431-abinit-gene-0.2, augustus_masked-scaffold00433-abinit-gene-0.9, augustus_masked-scaffold00434-abinit-gene-1.1, augustus_masked-scaffold00436-abinit-gene-0.1, augustus_masked-scaffold00436-abinit-gene-0.4, augustus_masked-scaffold00438-abinit-gene-0.4, augustus_masked-scaffold00438-abinit-gene-1.2, augustus_masked-scaffold00443-abinit-gene-0.5, augustus_masked-scaffold00455-abinit-gene-1.1, augustus_masked-scaffold00461-abinit-gene-0.17, augustus_masked-scaffold00465-abinit-gene-0.12, augustus_masked-scaffold00466-abinit-gene-0.9, augustus_masked-scaffold00471-abinit-gene-0.1, augustus_masked-scaffold00474-abinit-gene-0.4, augustus_masked-scaffold00480-abinit-gene-0.5, augustus_masked-scaffold00481-abinit-gene-0.0, augustus_masked-scaffold00484-abinit-gene-0.4, augustus_masked-scaffold00485-abinit-gene-0.9, augustus_masked-scaffold00490-abinit-gene-0.3, augustus_masked-scaffold00491-abinit-gene-0.4, augustus_masked-scaffold00497-abinit-gene-0.9,
augustus_masked-scaffold00504-abinit-gene-1.1, augustus_masked-scaffold00508-abinit-gene-0.1, augustus_masked-scaffold00508-abinit-gene-0.8, augustus_masked-scaffold00511-abinit-gene-0.8, augustus_masked-scaffold00521-abinit-gene-0.15, augustus_masked-scaffold00522-abinit-gene-0.6, augustus_masked-scaffold00534-abinit-gene-0.10, augustus_masked-scaffold00539-abinit-gene-1.4, augustus_masked-scaffold00545-abinit-gene-0.2, augustus_masked-scaffold00548-abinit-gene-0.5, augustus_masked-scaffold00552-abinit-gene-0.1, augustus_masked-scaffold00552-abinit-gene-0.6, augustus_masked-scaffold00568-abinit-gene-0.2, augustus_masked-scaffold00568-abinit-gene-0.3, augustus_masked-scaffold00571-abinit-gene-0.8, augustus_masked-scaffold00577-abinit-gene-0.2, augustus_masked-scaffold00580-abinit-gene-0.7, augustus_masked-scaffold00586-abinit-gene-0.7, augustus_masked-scaffold00586-abinit-gene-0.8, augustus_masked-scaffold00588-abinit-gene-0.2, augustus_masked-scaffold00588-abinit-gene-0.4, augustus_masked-scaffold00590-abinit-gene-0.5, augustus_masked-scaffold00592-abinit-gene-0.7, augustus_masked-scaffold00596-abinit-gene-0.16, augustus_masked-scaffold00598-abinit-gene-0.10,
augustus_masked-scaffold00599-abinit-gene-0.1, augustus_masked-scaffold00608-abinit-gene-0.1, augustus_masked-scaffold00613-abinit-gene-0.2, augustus_masked-scaffold00616-abinit-gene-0.14, augustus_masked-scaffold00616-abinit-gene-0.16, augustus_masked-scaffold00618-abinit-gene-0.10, augustus_masked-scaffold00625-abinit-gene-0.16, augustus_masked-scaffold00629-abinit-gene-0.26, augustus_masked-scaffold00630-abinit-gene-0.3, augustus_masked-scaffold00633-abinit-gene-0.1, augustus_masked-scaffold00636-abinit-gene-0.2, augustus_masked-scaffold00639-abinit-gene-0.11, augustus_masked-scaffold00639-abinit-gene-0.12, augustus_masked-scaffold00639-abinit-gene-0.2, augustus_masked-scaffold00641-abinit-gene-0.11, augustus_masked-scaffold00647-abinit-gene-0.8, augustus_masked-scaffold00649-abinit-gene-0.13, augustus_masked-scaffold00649-abinit-gene-0.14, augustus_masked-scaffold00655-abinit-gene-0.10, augustus_masked-scaffold00657-abinit-gene-0.12, augustus_masked-scaffold00664-abinit-gene-0.9, augustus_masked-scaffold00665-abinit-gene-0.9, augustus_masked-scaffold00667-abinit-gene-0.14, augustus_masked-scaffold00675-abinit-gene-0.0, augustus_masked-scaffold00676-abinit-gene-0.11,
augustus_masked-scaffold00682-abinit-gene-0.12, augustus_masked-scaffold00682-abinit-gene-0.7, augustus_masked-scaffold00684-abinit-gene-0.14, augustus_masked-scaffold00684-abinit-gene-0.6, augustus_masked-scaffold00701-abinit-gene-0.4, augustus_masked-scaffold00703-abinit-gene-0.1, augustus_masked-scaffold00709-abinit-gene-0.2, augustus_masked-scaffold00710-abinit-gene-0.1, augustus_masked-scaffold00710-abinit-gene-0.18, augustus_masked-scaffold00710-abinit-gene-0.7, augustus_masked-scaffold00713-abinit-gene-0.1, augustus_masked-scaffold00714-abinit-gene-0.0, augustus_masked-scaffold00731-abinit-gene-0.3, augustus_masked-scaffold00744-abinit-gene-0.23, augustus_masked-scaffold00752-abinit-gene-0.0, augustus_masked-scaffold00752-abinit-gene-0.4, augustus_masked-scaffold00753-abinit-gene-0.13, augustus_masked-scaffold00757-abinit-gene-0.0, augustus_masked-scaffold00757-abinit-gene-0.20, augustus_masked-scaffold00758-abinit-gene-0.3, augustus_masked-scaffold00758-abinit-gene-0.6, augustus_masked-scaffold00762-abinit-gene-0.10, augustus_masked-scaffold00763-abinit-gene-0.1, augustus_masked-scaffold00763-abinit-gene-0.13, augustus_masked-scaffold00769-abinit-gene-0.12,
augustus_masked-scaffold00772-abinit-gene-0.2, augustus_masked-scaffold00772-abinit-gene-0.5, augustus_masked-scaffold00773-abinit-gene-0.8, augustus_masked-scaffold00775-abinit-gene-0.13, augustus_masked-scaffold00777-abinit-gene-0.12, augustus_masked-scaffold00777-abinit-gene-0.3, augustus_masked-scaffold00778-abinit-gene-0.6, augustus_masked-scaffold00792-abinit-gene-0.11, augustus_masked-scaffold00793-abinit-gene-0.6, augustus_masked-scaffold00799-abinit-gene-0.10, augustus_masked-scaffold00804-abinit-gene-0.12, augustus_masked-scaffold00805-abinit-gene-0.15, augustus_masked-scaffold00807-abinit-gene-0.2, augustus_masked-scaffold00813-abinit-gene-0.13, augustus_masked-scaffold00816-abinit-gene-0.9, augustus_masked-scaffold00820-abinit-gene-0.11, augustus_masked-scaffold00821-abinit-gene-0.6, augustus_masked-scaffold00822-abinit-gene-0.5, augustus_masked-scaffold00824-abinit-gene-0.6, augustus_masked-scaffold00824-abinit-gene-0.7, augustus_masked-scaffold00832-abinit-gene-0.16, augustus_masked-scaffold00834-abinit-gene-0.10, augustus_masked-scaffold00838-abinit-gene-0.12, augustus_masked-scaffold00840-abinit-gene-0.2, augustus_masked-scaffold00840-abinit-gene-0.4,
augustus_masked-scaffold00841-abinit-gene-0.1, augustus_masked-scaffold00841-abinit-gene-0.5, augustus_masked-scaffold00844-abinit-gene-0.2, augustus_masked-scaffold00850-abinit-gene-0.0, augustus_masked-scaffold00858-abinit-gene-0.12, augustus_masked-scaffold00861-abinit-gene-0.10, augustus_masked-scaffold00866-abinit-gene-0.7, augustus_masked-scaffold00870-abinit-gene-0.7, augustus_masked-scaffold00871-abinit-gene-0.8, augustus_masked-scaffold00873-abinit-gene-0.1, augustus_masked-scaffold00873-abinit-gene-0.3, augustus_masked-scaffold00879-abinit-gene-0.8, augustus_masked-scaffold00880-abinit-gene-0.0, augustus_masked-scaffold00884-abinit-gene-0.12, augustus_masked-scaffold00884-abinit-gene-0.4, augustus_masked-scaffold00884-abinit-gene-0.9, augustus_masked-scaffold00885-abinit-gene-0.0, augustus_masked-scaffold00885-abinit-gene-0.1, augustus_masked-scaffold00888-abinit-gene-0.12, augustus_masked-scaffold00894-abinit-gene-0.4, augustus_masked-scaffold00895-abinit-gene-0.8, augustus_masked-scaffold00897-abinit-gene-0.2, augustus_masked-scaffold00900-abinit-gene-0.11, augustus_masked-scaffold00902-abinit-gene-0.15, augustus_masked-scaffold00908-abinit-gene-0.1,
augustus_masked-scaffold00927-abinit-gene-0.5, augustus_masked-scaffold00937-abinit-gene-0.6, augustus_masked-scaffold00938-abinit-gene-0.7, augustus_masked-scaffold00955-abinit-gene-0.2, augustus_masked-scaffold00963-abinit-gene-0.0, augustus_masked-scaffold00967-abinit-gene-0.18, augustus_masked-scaffold00974-abinit-gene-0.0, augustus_masked-scaffold00974-abinit-gene-0.11, augustus_masked-scaffold00974-abinit-gene-0.5, augustus_masked-scaffold00977-abinit-gene-0.3, augustus_masked-scaffold00991-abinit-gene-0.13, augustus_masked-scaffold01002-abinit-gene-0.13, augustus_masked-scaffold01004-abinit-gene-0.4, augustus_masked-scaffold01009-abinit-gene-0.18, augustus_masked-scaffold01011-abinit-gene-0.2, augustus_masked-scaffold01013-abinit-gene-0.9, augustus_masked-scaffold01016-abinit-gene-0.13, augustus_masked-scaffold01020-abinit-gene-0.4, augustus_masked-scaffold01033-abinit-gene-0.0, augustus_masked-scaffold01033-abinit-gene-0.4, augustus_masked-scaffold01033-abinit-gene-0.8, augustus_masked-scaffold01034-abinit-gene-0.1, augustus_masked-scaffold01043-abinit-gene-0.1, augustus_masked-scaffold01043-abinit-gene-0.7, augustus_masked-scaffold01046-abinit-gene-0.5,
augustus_masked-scaffold01047-abinit-gene-0.0, augustus_masked-scaffold01048-abinit-gene-0.10, augustus_masked-scaffold01053-abinit-gene-0.10, augustus_masked-scaffold01057-abinit-gene-0.5, augustus_masked-scaffold01064-abinit-gene-0.10, augustus_masked-scaffold01065-abinit-gene-0.12, augustus_masked-scaffold01069-abinit-gene-0.9, augustus_masked-scaffold01073-abinit-gene-0.5, augustus_masked-scaffold01081-abinit-gene-0.1, augustus_masked-scaffold01084-abinit-gene-0.0, augustus_masked-scaffold01089-abinit-gene-0.2, augustus_masked-scaffold01090-abinit-gene-0.1, augustus_masked-scaffold01091-abinit-gene-0.5, augustus_masked-scaffold01093-abinit-gene-0.9, augustus_masked-scaffold01096-abinit-gene-0.12, augustus_masked-scaffold01097-abinit-gene-0.4, augustus_masked-scaffold01103-abinit-gene-0.11, augustus_masked-scaffold01106-abinit-gene-0.7, augustus_masked-scaffold01110-abinit-gene-0.5, augustus_masked-scaffold01111-abinit-gene-0.7, augustus_masked-scaffold01116-abinit-gene-0.6, augustus_masked-scaffold01117-abinit-gene-0.5, augustus_masked-scaffold01134-abinit-gene-0.16, augustus_masked-scaffold01136-abinit-gene-0.9, augustus_masked-scaffold01143-abinit-gene-0.3,
augustus_masked-scaffold01144-abinit-gene-0.13, augustus_masked-scaffold01157-abinit-gene-0.13, augustus_masked-scaffold01161-abinit-gene-0.0, augustus_masked-scaffold01161-abinit-gene-0.4, augustus_masked-scaffold01161-abinit-gene-0.6, augustus_masked-scaffold01165-abinit-gene-0.2, augustus_masked-scaffold01167-abinit-gene-0.2, augustus_masked-scaffold01168-abinit-gene-0.0, augustus_masked-scaffold01179-abinit-gene-0.3, augustus_masked-scaffold01180-abinit-gene-0.10, augustus_masked-scaffold01183-abinit-gene-0.17, augustus_masked-scaffold01186-abinit-gene-0.1, augustus_masked-scaffold01187-abinit-gene-0.8, augustus_masked-scaffold01193-abinit-gene-0.6, augustus_masked-scaffold01193-abinit-gene-0.9, augustus_masked-scaffold01196-abinit-gene-0.0, augustus_masked-scaffold01198-abinit-gene-0.8, augustus_masked-scaffold01201-abinit-gene-0.1, augustus_masked-scaffold01204-abinit-gene-0.2, augustus_masked-scaffold01210-abinit-gene-0.3, augustus_masked-scaffold01219-abinit-gene-0.1, augustus_masked-scaffold01233-abinit-gene-0.6, augustus_masked-scaffold01234-abinit-gene-0.11, augustus_masked-scaffold01239-abinit-gene-0.10, augustus_masked-scaffold01240-abinit-gene-0.1,
augustus_masked-scaffold01244-abinit-gene-0.12, augustus_masked-scaffold01244-abinit-gene-0.5, augustus_masked-scaffold01247-abinit-gene-0.11, augustus_masked-scaffold01247-abinit-gene-0.14, augustus_masked-scaffold01251-abinit-gene-0.9, augustus_masked-scaffold01258-abinit-gene-0.6, augustus_masked-scaffold01270-abinit-gene-0.7, augustus_masked-scaffold01270-abinit-gene-0.9, augustus_masked-scaffold01275-abinit-gene-0.15, augustus_masked-scaffold01278-abinit-gene-0.0, augustus_masked-scaffold01281-abinit-gene-0.4, augustus_masked-scaffold01281-abinit-gene-0.6, augustus_masked-scaffold01282-abinit-gene-0.0, augustus_masked-scaffold01286-abinit-gene-0.4, augustus_masked-scaffold01287-abinit-gene-0.0, augustus_masked-scaffold01288-abinit-gene-0.2, augustus_masked-scaffold01288-abinit-gene-0.3, augustus_masked-scaffold01294-abinit-gene-0.9, augustus_masked-scaffold01297-abinit-gene-0.8, augustus_masked-scaffold01299-abinit-gene-0.0, augustus_masked-scaffold01299-abinit-gene-0.1, augustus_masked-scaffold01302-abinit-gene-0.9, augustus_masked-scaffold01308-abinit-gene-0.7, augustus_masked-scaffold01310-abinit-gene-0.5, augustus_masked-scaffold01312-abinit-gene-0.11,
augustus_masked-scaffold01332-abinit-gene-0.11, augustus_masked-scaffold01335-abinit-gene-0.13, augustus_masked-scaffold01336-abinit-gene-0.13, augustus_masked-scaffold01337-abinit-gene-0.8, augustus_masked-scaffold01347-abinit-gene-0.12, augustus_masked-scaffold01347-abinit-gene-0.14, augustus_masked-scaffold01349-abinit-gene-0.9, augustus_masked-scaffold01359-abinit-gene-0.1, augustus_masked-scaffold01362-abinit-gene-0.1, augustus_masked-scaffold01366-abinit-gene-0.10, augustus_masked-scaffold01371-abinit-gene-0.8, augustus_masked-scaffold01372-abinit-gene-0.2, augustus_masked-scaffold01375-abinit-gene-0.8, augustus_masked-scaffold01387-abinit-gene-0.2, augustus_masked-scaffold01388-abinit-gene-0.3, augustus_masked-scaffold01395-abinit-gene-0.0, augustus_masked-scaffold01404-abinit-gene-0.6, augustus_masked-scaffold01407-abinit-gene-0.2, augustus_masked-scaffold01408-abinit-gene-0.10, augustus_masked-scaffold01415-abinit-gene-0.2, augustus_masked-scaffold01415-abinit-gene-0.5, augustus_masked-scaffold01415-abinit-gene-0.6, augustus_masked-scaffold01417-abinit-gene-0.5, augustus_masked-scaffold01420-abinit-gene-0.11, augustus_masked-scaffold01424-abinit-gene-0.3,
augustus_masked-scaffold01432-abinit-gene-0.14, augustus_masked-scaffold01438-abinit-gene-0.5, augustus_masked-scaffold01448-abinit-gene-0.6, augustus_masked-scaffold01452-abinit-gene-0.7, augustus_masked-scaffold01454-abinit-gene-0.7, augustus_masked-scaffold01455-abinit-gene-0.9, augustus_masked-scaffold01457-abinit-gene-0.5, augustus_masked-scaffold01462-abinit-gene-0.5, augustus_masked-scaffold01468-abinit-gene-0.1, augustus_masked-scaffold01474-abinit-gene-0.2, augustus_masked-scaffold01486-abinit-gene-0.6, augustus_masked-scaffold01489-abinit-gene-0.1, augustus_masked-scaffold01491-abinit-gene-0.6, augustus_masked-scaffold01494-abinit-gene-0.0, augustus_masked-scaffold01494-abinit-gene-0.11, augustus_masked-scaffold01500-abinit-gene-0.3, augustus_masked-scaffold01506-abinit-gene-0.6, augustus_masked-scaffold01514-abinit-gene-0.0, augustus_masked-scaffold01514-abinit-gene-0.4, augustus_masked-scaffold01518-abinit-gene-0.4, augustus_masked-scaffold01519-abinit-gene-0.9, augustus_masked-scaffold01529-abinit-gene-0.0, augustus_masked-scaffold01534-abinit-gene-0.2, augustus_masked-scaffold01535-abinit-gene-0.10, augustus_masked-scaffold01535-abinit-gene-0.8,
augustus_masked-scaffold01548-abinit-gene-0.13, augustus_masked-scaffold01550-abinit-gene-0.4, augustus_masked-scaffold01551-abinit-gene-0.12, augustus_masked-scaffold01563-abinit-gene-0.1, augustus_masked-scaffold01565-abinit-gene-0.0, augustus_masked-scaffold01573-abinit-gene-0.13, augustus_masked-scaffold01577-abinit-gene-0.6, augustus_masked-scaffold01584-abinit-gene-0.2, augustus_masked-scaffold01596-abinit-gene-0.13, augustus_masked-scaffold01600-abinit-gene-0.3, augustus_masked-scaffold01605-abinit-gene-0.8, augustus_masked-scaffold01614-abinit-gene-0.5, augustus_masked-scaffold01620-abinit-gene-0.3, augustus_masked-scaffold01620-abinit-gene-0.8, augustus_masked-scaffold01621-abinit-gene-0.11, augustus_masked-scaffold01628-abinit-gene-0.5, augustus_masked-scaffold01632-abinit-gene-0.6, augustus_masked-scaffold01633-abinit-gene-0.4, augustus_masked-scaffold01640-abinit-gene-0.2, augustus_masked-scaffold01650-abinit-gene-0.12, augustus_masked-scaffold01650-abinit-gene-0.4, augustus_masked-scaffold01668-abinit-gene-0.6, augustus_masked-scaffold01674-abinit-gene-0.0, augustus_masked-scaffold01678-abinit-gene-0.1, augustus_masked-scaffold01678-abinit-gene-0.2,
augustus_masked-scaffold01696-abinit-gene-0.10, augustus_masked-scaffold01701-abinit-gene-0.3, augustus_masked-scaffold01703-abinit-gene-0.7, augustus_masked-scaffold01706-abinit-gene-0.1, augustus_masked-scaffold01707-abinit-gene-0.4, augustus_masked-scaffold01710-abinit-gene-0.3, augustus_masked-scaffold01713-abinit-gene-0.2, augustus_masked-scaffold01722-abinit-gene-0.1, augustus_masked-scaffold01724-abinit-gene-0.8, augustus_masked-scaffold01733-abinit-gene-0.4, augustus_masked-scaffold01740-abinit-gene-0.6, augustus_masked-scaffold01744-abinit-gene-0.11, augustus_masked-scaffold01744-abinit-gene-0.9, augustus_masked-scaffold01748-abinit-gene-0.5, augustus_masked-scaffold01749-abinit-gene-0.2, augustus_masked-scaffold01757-abinit-gene-0.8, augustus_masked-scaffold01764-abinit-gene-0.5, augustus_masked-scaffold01767-abinit-gene-0.6, augustus_masked-scaffold01773-abinit-gene-0.1, augustus_masked-scaffold01782-abinit-gene-0.4, augustus_masked-scaffold01785-abinit-gene-0.15, augustus_masked-scaffold01785-abinit-gene-0.2, augustus_masked-scaffold01787-abinit-gene-0.5, augustus_masked-scaffold01788-abinit-gene-0.6, augustus_masked-scaffold01792-abinit-gene-0.4

Regulon: augustus_masked-scaffold16133-abinit-gene-0.0 targets
